One subsystem of 2341084.3 (emmamglass/ProbioticsAndWomensHealth), a genome-scale metabolic model of Mycobacterium attenuatum: 6 reactions and 17 genes.
The model file names no subsystems; reactions are grouped by the subsystem or pathway that their identifiers have in BiGG, VMH, KEGG or MetaCyc, so a group may be only a fragment of its pathway.
Gene identifiers with a prefix, such as mkn:MKAN_08225, appear to be sequence matches in KEGG and can belong to other species.

1. 2,5-Diaminohexanoate:NAD+ oxidoreductase (deaminating), EC 1.4.1.12
   2,5-Diaminohexanoate + H2O + NAD <=> 2-Amino-5-oxohexanoate + NADH + NH3 + H+  (cytosol)
   Genes: mkn:MKAN_08225 or mkn:MKAN_13500 or mir:OCQ_19850 or mkn:MKAN_09165 or mchi:AN480_10915 or mmm:W7S_09835 or mmae:MMARE11_36480 or mdu:MDUV_00200 or mkn:MKAN_03465

2. 2,5-Diaminohexanoate:NADP+ oxidoreductase (deaminating), EC 1.4.1.12
   H2O + NADP + 2,5-Diaminohexanoate <=> NADPH + NH3 + H+ + 2-Amino-5-oxohexanoate  (cytosol)
   Genes: mkn:MKAN_08225 or mkn:MKAN_13500 or mir:OCQ_19850 or mkn:MKAN_09165 or mchi:AN480_10915 or mmm:W7S_09835 or mmae:MMARE11_36480 or mdu:MDUV_00200 or mkn:MKAN_03465

3. glutarate-semialdehyde:NAD+ oxidoreductase, EC 1.2.1.20
   5-Oxopentanoate + H2O + NAD <=> Glutarate + NADH + 2 H+  (cytosol)
   Genes: mkn:MKAN_16715 or mkn:MKAN_13710 or mnv:MNVI_42070

4. L-lysine 6-monooxygenase (NADPH), EC 1.14.13.59
   NADPH + O2 + L-Lysine => H2O + NADP + N6-Hydroxy-L-lysine  (cytosol)
   Genes: chro:CXB49_00465 or spoi:IMCC21906_00377

5. Acetyl-CoA:N6-hydroxy-L-lysine 6-acetyltransferase, EC 2.3.1.102
   N6-Hydroxy-L-lysine + Acetyl-CoA => N6-Acetyl-N6-hydroxylysine + CoA  (cytosol)
   Genes: esa:ESA_pESA3p05548 or mmm:W7S_14335 or sfa:Sfla_1557

6. L-2-Aminoadipate-6-semialdehyde:NADP+ 6-oxidoreductase, EC 1.2.1.31
   H2O + NADP + 2-Aminoadipate 6-semialdehyde <=> NADPH + 2 H+ + L-2-Aminoadipate  (cytosol)

Subsystem: Lysine degradation